Organism: Deinococcus proteolyticus MRP. Proteins placed by automatic annotation (unreviewed entries).

Member: pyruvate, water dikinase (EC 2.7.9.2). Genes: Deipr_1182 (F0RNK8)
  pyruvate + ATP + H2O = phosphoenolpyruvate + AMP + phosphate + 2 H(+) [RHEA:11364]
Member: glucose-6-phosphate isomerase (EC 5.3.1.9). Genes: pgi (Deipr_0834, F0RM70)
  alpha-D-glucose 6-phosphate = beta-D-fructose 6-phosphate [RHEA:11816]
Member: triose-phosphate isomerase (EC 5.3.1.1). Genes: tpiA (Deipr_0931, F0RMU5)
  D-glyceraldehyde 3-phosphate = dihydroxyacetone phosphate [RHEA:18585]
Member: phosphoenolpyruvate carboxykinase (ATP) (EC 4.1.1.49). Genes: pckA (Deipr_0924, F0RMT8)
  oxaloacetate + ATP = phosphoenolpyruvate + ADP + CO2 [RHEA:18617]

Pathway: gluconeogenesis (carbohydrate biosynthesis) in Deinococcus proteolyticus MRP.
